Gut microbiome atlas model msp_1281, a genome-scale metabolic model of unclassified Elusimicrobia (metagenomic species pangenome msp_1281): subsystems with one or two reactions
The model file names no subsystems; reactions are grouped by the subsystem or pathway that their identifiers have in BiGG, VMH, KEGG or MetaCyc, so a group may be only a fragment of its pathway.

(aminomethyl)phosphonate degradation
1. Pyrophosphate phosphohydrolase (rxn00001), EC 3.6.1.1
   H2O + PPi -> 2 Phosphate + 2 H+  (cytosol)

Nitrogen metabolism
1. Carbonic acid hydro-lyase (rxn00102), EC 4.2.1.1
   H+ + H2CO3 <-> H2O + CO2  (cytosol)
2. ethylnitronate:oxygen 2-oxidoreductase (nitrite-forming) (rxn14250), EC 1.13.12.16
   O2 + FMNH2 + Ethylnitronate -> H2O + FMN + Acetaldehyde + Nitrite  (cytosol)

pyruvate fermentation to acetate and lactate I
1. pyruvate:NAD+ 2-oxidoreductase (CoA-acetylating) (rxn00154), EC 1.2.4.1, 1.8.1.4, 2.3.1.12, 1.2.1.51
   NAD + CoA + Pyruvate -> NADH + CO2 + Acetyl-CoA  (cytosol)

Phenylalanine metabolism
1. acetaldehyde:NAD+ oxidoreductase (CoA-acetylating) (rxn00171), EC 1.2.1.10
   NAD + CoA + Acetaldehyde -> NADH + Acetyl-CoA + H+  (cytosol)
2. L-Phenylalanine:2-oxoglutarate aminotransferase (rxn00493), EC 2.6.1.1, 2.6.1.1, 2.6.1.9, 2.6.1.5, 2.6.1.57, 2.6.1.58, 2.6.1.9
   2-Oxoglutarate + L-Phenylalanine <-> L-Glutamate + Phenylpyruvate  (cytosol)

Citrate cycle (TCA cycle)
1. Pyruvate:carbon-dioxide ligase (ADP-forming) (rxn00250), EC 6.4.1.1
   ATP + Pyruvate + H2CO3 <-> ADP + Phosphate + Oxaloacetate + H+  (cytosol)
2. 2-oxoglutarate:ferredoxin oxidoreductase (decarboxylating) (rxn14048), EC 1.2.7.3
   CoA + 2-Oxoglutarate + 2 Oxidizedferredoxin -> CO2 + 2 H+ + Succinyl-CoA + 2 Reducedferredoxin  (cytosol)

D-Alanine metabolism
1. L-Alanine racemase (rxn00283), EC 5.1.1.1
   L-Alanine <-> D-Alanine  (cytosol)
2. D-AlanineD-Alanine ligase (ADP-forming) (rxn00851), EC 6.3.2.4
   ATP + 2 D-Alanine -> ADP + Phosphate + H+ + Ala-Ala  (cytosol)

superpathway of chorismate metabolism
1. GTP 7,8-8,9-dihydrolase (rxn00299), EC 3.5.4.16
   H2O + GTP -> Formate + H+ + 7,8-Dihydroneopterin 3'-triphosphate  (cytosol)

Steroid biosynthesis
1. Farnesyl-diphosphate:farnesyl-diphosphate farnesyltransferase (rxn00498), EC 2.5.1.21
   2 Farnesyldiphosphate -> PPi + Presqualene diphosphate  (cytosol)
2. Presqualene diphosphate:farnesyl-diphosphate farnesyltransferase (rxn02062), EC 2.5.1.21
   NADPH + H+ + Presqualene diphosphate -> NADP + PPi + Supraene  (cytosol)

Methane metabolism
1. ATP:D-fructose-6-phosphate 1-phosphotransferase (rxn00545), EC 2.7.1.11
   ATP + D-fructose-6-phosphate -> ADP + D-fructose-1,6-bisphosphate  (cytosol)
2. D-Fructose-1,6-bisphosphate D-glyceraldehyde-3-phosphate-lyase (rxn00786), EC 4.1.2.13
   D-fructose-1,6-bisphosphate <-> Glycerone-phosphate + Glyceraldehyde3-phosphate  (cytosol)

beta-Alanine metabolism
1. Propanoyl-CoA:(acceptor) 2,3-oxidoreductase (rxn00673), EC 1.3.99.3
   Acrylyl-CoA + FADH2 -> FAD + Propionyl-CoA  (cytosol)

Carbon fixation in photosynthetic organisms
1. D-Fructose 6-phosphate:D-glyceraldehyde-3-phosphate glycolaldehyde (rxn00785), EC 2.2.1.1
   D-fructose-6-phosphate + Glyceraldehyde3-phosphate <-> D-Xylulose5-phosphate + D-Erythrose4-phosphate  (cytosol)
2. Sedoheptulose 1,7-bisphosphate D-glyceraldehyde-3-phosphate-lyase (rxn01334), EC 4.1.2.13
   Sedoheptulose 1,7-bisphosphate <-> Glycerone-phosphate + D-Erythrose4-phosphate  (cytosol)

Inositol phosphate metabolism
1. myo-Inositol 1-phosphate phosphahydrolase (rxn00881), EC 3.1.3.25
   H2O + Inositol 1-phosphate -> Phosphate + H+ + L-Inositol  (cytosol)
2. myo-Inositol 4-phosphate phosphahydrolase (rxn00882), EC 3.1.3.25
   H2O + Inositol 4-phosphate -> Phosphate + H+ + L-Inositol  (cytosol)

Valine, leucine and isoleucine biosynthesis
1. L-Valine:pyruvate aminotransferase (rxn00904), EC 2.6.1.66
   Pyruvate + L-Valine <-> L-Alanine + 3-Methyl-2-oxobutanoate  (cytosol)
2. 2-aceto-2-hydroxybutanoate synthase (rxn08043), EC 4.1.3.18
   Pyruvate + H+ + 2-Oxobutyrate -> CO2 + 2-Aceto-2-hydroxybutanoate  (cytosol)

Aminobenzoate degradation
1. 4-Hydroxybenzoate carboxy-lyase (rxn00921), EC 4.1.1.61
   H+ + 4-Hydroxybenzoate -> CO2 + Phenol  (cytosol)

Benzoate degradation
1. 4-hydroxybenzoate,NADPH:oxygen oxidoreductase (1-hydroxylating, (rxn00963), EC 1.14.13.64
   NADPH + O2 + 2 H+ + 4-Hydroxybenzoate -> H2O + NADP + CO2 + Quinol  (cytosol)
2. Glutaconyl-1-CoA carboxy-lyase (rxn02169), EC 4.1.1.70
   H+ + Glutaconyl-1-CoA -> CO2 + Crotonyl-CoA  (cytosol)

superpathway of (Kdo)2-lipid A biosynthesis
1. D-Arabinose-5-phosphate ketol-isomerase (rxn01117), EC 5.3.1.13
   D-Arabinose5-phosphate <-> D-Ribulose5-phosphate  (cytosol)

succinoglycan biosynthesis
1. UDP galactose:undecaprenyl-phosphate galactose phosphotransferase (rxn01119), EC 2.7.8.6
   UDP-galactose + Undecaprenylphosphate <-> UMP + alpha-D-Galactosyl-diphosphoundecaprenol  (cytosol)

sedoheptulose bisphosphate bypass
1. ATP:Sedoheptulose 7-phosphate 1-phosphotransferase (rxn01343), EC 2.7.1.11
   ATP + Sedoheptulose7-phosphate -> ADP + Sedoheptulose 1,7-bisphosphate  (cytosol)

Valine, leucine and isoleucine degradation
1. Propanoyl-CoA:carbon-dioxide ligase (ADP-forming) (rxn01355), EC 6.4.1.3
   ATP + Propionyl-CoA + H2CO3 -> ADP + Phosphate + H+ + D-methylmalonyl-CoA  (cytosol)
2. 3-Methylbutanoyl-CoA:(acceptor) 2,3-oxidoreductase (rxn02866), EC 1.3.99.3, 1.3.99.10
   FADH2 + Dimethylacryloyl-CoA -> FAD + Isovaleryl-CoA  (cytosol)

Synthesis and degradation of ketone bodies
1. (S)-3-Hydroxy-3-methylglutaryl-CoA acetoacetyl-CoA-lyase (rxn01454), EC 2.3.3.10, 4.1.3.5
   H2O + Acetyl-CoA + Acetoacetyl-CoA -> CoA + H+ + HMG-CoA  (cytosol)

Histidine metabolism
1. 5-Formiminotetrahydrofolate:L-glutamate N-formiminotransferase (rxn01641), EC 2.1.2.5
   L-Glutamate + 5-Formiminotetrahydrofolate <-> Tetrahydrofolate + N-Formimino-L-glutamate  (cytosol)
2. L-Histidinol-phosphate phosphohydrolase (rxn02160), EC 3.1.3.15
   H2O + L-histidinol-phosphate -> Phosphate + H+ + L-Histidinol  (cytosol)

L-lysine biosynthesis I
1. L-Aspartate-4-semialdehyde hydro-lyase (adding pyruvate and (rxn01644), EC 4.2.1.52
   Pyruvate + L-Aspartate4-semialdehyde -> 2 H2O + H+ + Dihydrodipicolinate  (cytosol)

Cyanoamino acid metabolism
1. amygdalin beta-glucosidase (rxn02139), EC 3.2.1.117
   H2O + (R)-Amygdalin -> D-Glucose + (R)-Prunasin  (cytosol)
2. (R)-Prunasin beta-D-glucohydrolase (rxn01860), EC 3.2.1.118
   H2O + (R)-Prunasin -> D-Glucose + Mandelonitrile  (cytosol)

Tyrosine metabolism
1. 4-Hydroxyphenylacetate:CoA ligase (AMP-forming) (rxn01946), EC 6.2.1.30, 6.2.1.-
   ATP + CoA + H+ + 4-Hydroxyphenylacetate -> PPi + AMP + 4-Hydroxyphenylacetyl-CoA  (cytosol)
2. 3,4-Dihydroxyphenylethyleneglycol:NAD+ oxidoreductase (rxn03333), EC 1.1.1.1
   NADH + H+ + 3,4-Dihydroxymandelaldehyde -> NAD + 3,4-Dihydroxyphenylethyleneglycol  (cytosol)

Tryptophan metabolism
1. Indole-3-acetamide amidohydrolase (rxn02222), EC 3.5.1.4
   H2O + Indole-3-acetamide -> NH3 + Indoleacetate  (cytosol)

Lysine degradation
1. 5,10-Methylenetetrahydrofolate:glycine hydroxymethyltransferase (rxn02351), EC 2.1.2.1, 4.1.2.-
   Glycine + 4-Trimethylammoniobutanal <-> 3-Hydroxy-N6,N6,N6-trimethyl-L-lysine  (cytosol)

superpathway of seleno-compound metabolism
1. O3-Acetyl-L-serine acetate-lyase (adding hydrogen sulfide) (rxn02571), EC 2.5.1.47
   O-Acetyl-L-serine + Selenide <-> Acetate + H+ + Selenocysteine  (cytosol)

D-Arginine and D-ornithine metabolism
1. D-threo-2,4-diaminopentanoate:NADP+ oxidoreductase(phosphorylating) (rxn02931), EC 1.2.1.12, 1.4.1.12
   H2O + NADP + 2,4-Diaminopentanoate <-> NADPH + NH3 + H+ + 2-Amino-4-oxopentanoate  (cytosol)

enterobacterial common antigen biosynthesis
1. dTDP-4-amino-4,6-dideoxy-D-galactose:2-oxoglutarate aminotransferase (rxn03066), EC 2.6.1.59, 2.6.1.33
   2-Oxoglutarate + dTDP-4-amino-4,6-dideoxy-D-galactose -> L-Glutamate + dTDP-4-oxo-6-deoxy-D-glucose  (cytosol)
2. UDP-N-acetylglucosamine:undecaprenylphosphate N-acetylglucosamine -1-phosphate transferase (rxn08040), EC 2.7.8.33
   UDP-N-acetylglucosamine + Undecaprenylphosphate <-> UMP + Undecaprenyl diphospho N-acetyl-glucosamine  (cytosol)

Selenocompound metabolism
1. Selenomethionine methanethiol-lyase (deaminating) (rxn03263), EC 4.4.1.11
   H2O + Selenomethionine <-> NH3 + 2-Oxobutyrate + Methaneselenol  (cytosol)
2. Hydrogen selenide:NADP+ oxidoreductase (rxn11571), EC 1.8.1.-
   3 NADPH + 3 H+ + Selenite -> 3 H2O + 3 NADP + Selenide  (cytosol)

lactose degradation II
1. 3-Ketolactose galactohydrolase (rxn03273), EC 3.2.1.23
   H2O + 3-Ketolactose -> beta-D-Glucose + 3-Keto-beta-D-galactose  (cytosol)

Chlorocyclohexane and chlorobenzene degradation
1. Chloroacetic acid halidohydrolase (rxn03599), EC 3.8.1.2, 3.8.1.3
   H2O + Chloroacetic acid <-> H+ + Cl- + Glycolate  (cytosol)

Butirosin and neomycin biosynthesis
1. FMNH2:NAD+ oxidoreductase (rxn03974), EC 1.5.1.29
   NADH + FMN + H+ -> NAD + FMNH2  (cytosol)
2. FMNH2:NADP+ oxidoreductase (rxn03975), EC 1.5.1.29
   NADPH + FMN + H+ -> NADP + FMNH2  (cytosol)

superpathway of ergosterol biosynthesis I
1. Squalene synthase (rxn04147), EC 2.5.1.21
   NADPH + H+ + 2 Farnesyldiphosphate -> NADP + 2 PPi + Supraene  (cytosol)

Polyketide sugar unit biosynthesis
1. rxn04288, EC 2.6.1.-
   2-Oxoglutarate + dTDP-3-amino-3,4,6-trideoxy-D-glucose -> L-Glutamate + dTDP-3-oxo-4,6-dideoxy-D-glucose  (cytosol)

Biosynthesis of ansamycins
1. sedoheptulose-7-phosphate:D-glyceraldehyde-3-phosphate (rxn04443), EC 2.2.1.1
   ribose-5-phosphate + Aminofructose 6-phosphate -> Sedoheptulose7-phosphate + Iminoerythrose 4-phosphate  (cytosol)

Bisphenol degradation
1. aryl-ester hydrolase (rxn04702), EC 3.1.1.2
   Acetate + Quinol -> H2O + 4-Hydroxyphenylacetate  (cytosol)

Naphthalene degradation
1. alcohol:NAD+ oxidoreductase (rxn04726), EC 1.1.1.1
   NADH + H+ + 1-Naphthaldehyde -> NAD + 1-Naphthalenemethanol  (cytosol)
2. alcohol:NAD+ oxidoreductase (rxn04736), EC 1.1.1.1
   NADH + H+ + 2-Naphthaldehyde -> NAD + (2-Naphthyl)methanol  (cytosol)

long-chain fatty acid activation
1. fatty-acid--CoA ligase (tetradecanoate) (rxn05736), EC 6.2.1.3
   ATP + CoA + H+ + Myristic acid -> PPi + AMP + Myristoyl-CoA  (cytosol)

N-Glycan biosynthesis
1. GDPmannose:dolichyl-phosphate O-beta-D-mannosyltransferase (rxn05918), EC 2.4.1.83
   GDP-mannose + Dolichyl phosphate <-> GDP + Dolichyl phosphate D-mannose  (cytosol)

Pentose and glucuronate interconversions
1. beta-D-Glucuronoside glucuronosohydrolase (rxn06005), EC 3.2.1.31
   H2O + Glucuronide -> Alcohol + Glucuronate  (cytosol)

Ether lipid metabolism
1. Acetyl-CoA:1-alkyl-sn-glycero-3-phosphate 2-O-acetyltransferase (rxn06664), EC 2.3.1.51
   Acyl-CoA + 1-Alkyl-sn-glycero-3-phosphate -> CoA + 2-Acyl-1-alkyl-sn-glycero-3-phosphate  (cytosol)

Glycosphingolipid biosynthesis - ganglio series
1. N-Acetyl-D-galactosaminyl-(N-acetylneuraminyl)-D-galactosyl-D- (rxn06737), EC 3.2.1.52
   H2O + GM2 -> N-Acetyl-D-chondrosamine + GM3  (cytosol)

hypusine biosynthesis
1. rxn07308, EC 2.5.1.46
   NADH + 2 H+ + Dehydrospermidine -> NAD + Spermidine  (cytosol)

Ascorbate and aldarate metabolism
1. rxn07490, EC 1.1.1.122
   NAD + L-Galactose <-> NADH + H+ + L-Galactono-1,4-lactone  (cytosol)

superpathway of cytosolic glycolysis (plants), pyruvate dehydrogenase and TCA cycle
1. 2-Oxogluterate dehydrogenase (rxn08094), EC 1.2.4.2, 1.8.1.4, 2.3.1.61
   NAD + CoA + 2-Oxoglutarate -> NADH + CO2 + Succinyl-CoA  (cytosol)

superpathway of methylglyoxal degradation
1. D-lactate dehydrogenase (rxn08783), EC 1.1.2.4
   D-Lactate + Ubiquinone-8 -> Pyruvate + Ubiquinol-8  (cytosol)

spermine and spermidine degradation I
1. Spermidine acetyltransferase (rxn09264), EC 2.3.1.57
   Acetyl-CoA + Spermidine -> CoA + H+ + N1-Acetylspermidine  (cytosol)

superpathway of phospholipid biosynthesis I (bacteria)
1. stearoyl-glycerol-3-phosphate O-acyltransferase (rxn10204), EC 2.3.1.15
   Glycerol-3-phosphate + strcoa -> CoA + 1-octadecanoyl-sn-glycerol 3-phosphate  (cytosol)

Flavone and flavonol biosynthesis
1. beta-D-glucuronoside glucuronosohydrolase (rxn11513), EC 3.2.1.31
   H2O + Luteolin 7-O-[beta-D-glucuronosyl-(1->2)-beta-D-glucuronide]-4'-O-beta-D- glucuronide -> Glucuronate + Luteolin 7-O-beta-D-diglucuronide  (cytosol)

Chloroalkane and chloroalkene degradation
1. trans-3-Chloro-2-propene-1-ol:NAD+ oxidoreductase (rxn14054), EC 1.1.1.1
   NAD + trans-3-Chloro-2-propene-1-ol <-> NADH + H+ + 3-Chloroallyl aldehyde  (cytosol)
2. cis-3-Chloro-2-propene-1-ol:NAD+ oxidoreductase (rxn14089), EC 1.1.1.1
   NAD + cis-3-Chloro-2-propene-1-ol <-> NADH + H+ + cis-3-Chloroallyl aldehyde  (cytosol)

ketogluconate metabolism
1. 2-dehydro-L-idonate:NADP+ 5-oxidoreductase (rxn14063), EC 1.1.1.274
   NADP + L-Sorbosonate <-> NADPH + H+ + 2,5-diketo-D-gluconate  (cytosol)

ATP biosynthesis
1. ATP synthase (four protons for one ATP) (periplasm) (rxn08173), EC 3.6.3.14, 7.1.2.2
   ADP [cytosol] + Phosphate [cytosol] + 4 H+ [extracellularC] -> H2O [cytosol] + ATP [cytosol] + 3 H+ [cytosol]

L-leucine degradation I
1. 4-Methyl-2-oxopentanoate:NAD+ oxidoreductase (rxn01207_1), EC 1.2.1.25
   ADP + Phosphate + Isovaleryl-CoA -> ATP + CoA + Isovaleric acid  (cytosol)